Organism: Drosophila melanogaster

Inferred computationally, by protein orthology, from the curated human pathway; names of forms and residue numbers follow that pathway's proteins.

Steps:

(1) p-Y-IRS1,p-Y-IRS2 bind PI3K
Equation: PI3K + phospho-chico -> p-Y-IRS1,p-Y-IRS2:PI3K
Takes place in: cytosol
Where:
  PI3K = complex of Pi3K92E(1-1070), Pi3K21B(1-724)
  phospho-chico: with O4'-phospho-L-tyrosine
  p-Y-IRS1,p-Y-IRS2:PI3K = complex of PI3K, phospho-chico
Evidence (PubMed): 11063744
Leads on, in another pathway, to: PI3K-containing complexes phosphorylate PIP2 to PIP3

Participating genes (sub-pathways included) (15): Akt, CG13398, CG9701, Pdk1, Pi3K21B, Pi3K92E, Pvr, Sos, bnl, btl, chico, dos, drk, htl, trbl

Name of the pathway: IRS-mediated signalling
Reactome R-DME-112399

Parent pathway: Insulin receptor signalling cascade; IRS-related events triggered by IGF1R
Contains the pathways:
- PI3K Cascade
- SOS-mediated signalling